Pathway: Homologous recombination - Stereum hirsutum
KEGG pathway shs03440
Organism: Stereum hirsutum (Eukaryotes > Fungi > Basidiomycetes > Agaricomycetes)
Derived from the reference map by orthology, which does not show that the pathway is active here.
Class: Genetic Information Processing > Replication and repair

Interactions and regulation (reference wiring, genes placed by orthology)
* Key: -> activation, -| inhibition, => induced expression, =| repressed expression, --- binding, -+- dissociation, ..> indirect effect, -/- lost interaction, ... state change.
* STEHIDRAFT_62664 [BRCA2] --- STEHIDRAFT_126321 [SHFM1]

Genes
* STEHIDRAFT_121091: DNA repair exonuclease [K10865]
* STEHIDRAFT_172675: hypothetical protein [K04728; EC 2.7.11.1]
* STEHIDRAFT_62664: hypothetical protein [K08775]
* STEHIDRAFT_126321: hypothetical protein [K10881]
* STEHIDRAFT_118880: replication factor-a protein [K07466]
* STEHIDRAFT_74612: replication protein
* STEHIDRAFT_154823: replication factor
* STEHIDRAFT_53324: hypothetical protein [K10873]
* STEHIDRAFT_165734: P-loop containing nucleoside triphosphate hydrolase protein [K10871]
* STEHIDRAFT_160010: hypothetical protein [K10879]
* STEHIDRAFT_27100: hypothetical protein [K10880]
* STEHIDRAFT_128949: SNF2 family domain-containing protein [K10875; EC 5.6.2.-]
* STEHIDRAFT_133763: hypothetical protein [K10877; EC 5.6.2.-]
* STEHIDRAFT_79581: hypothetical protein [K02327; EC 2.7.7.7]
* STEHIDRAFT_154278: hypothetical protein [K02328]
* STEHIDRAFT_144769: hypothetical protein [K03504]
* STEHIDRAFT_150559: hypothetical protein [K03505]
* STEHIDRAFT_102441: prokaryotic type I DNA topoisomerase [K03165; EC 5.6.2.1]
